MapMan bin: RNA biosynthesis > transcriptional regulation > transcription factor (AS2/LOB)
Species: Avicennia marina
Database: MapMan bin assignment (PLAZA 5.0)
Identifier: 15.5.24
Parent bin: RNA biosynthesis > transcriptional regulation

Genes assigned to this bin (39):
- MSTRG.10981
- MSTRG.12480
- MSTRG.12699
- MSTRG.15292
- MSTRG.15359
- MSTRG.15528
- MSTRG.17483
- MSTRG.17574
- MSTRG.18408
- MSTRG.18635
- MSTRG.21146
- MSTRG.21406
- MSTRG.2235
- MSTRG.23158
- MSTRG.23571
- MSTRG.23686
- MSTRG.23776
- MSTRG.24034
- MSTRG.24367
- MSTRG.27281
- MSTRG.27314
- MSTRG.27440
- MSTRG.27755
- MSTRG.2825
- MSTRG.2903
- MSTRG.347
- MSTRG.3572
- MSTRG.4357
- MSTRG.5325
- MSTRG.7577
- MSTRG.7667
- MSTRG.8166
- MSTRG.8181
- MSTRG.8348
- MSTRG.839
- MSTRG.8903
- MSTRG.8936
- MSTRG.9209
- MSTRG.9686
